Bacterial cellulose biosynthesis in Mariprofundus ferrinatatus

Class: Glycan metabolism. Proteins placed by automatic annotation (unreviewed entries).

Other members. Genes: Ga0123462_0584 (A0A2K8L950)
